Pathway: Amino sugar and nucleotide sugar metabolism - Corynebacterium simulans
KEGG pathway csp00520
Organism: Corynebacterium simulans (Prokaryotes > Bacteria > Actinomycetota > Corynebacterium)
Projected from a reference pathway through KEGG orthologs, so not all of it need apply to this organism.
Class: Metabolism > Glycan biosynthesis and metabolism

UDP-MurNAc biosynthesis, Fru-6P => UDP-MurNAc (module M00995, complete in this genome):
1. D-Fructose 6-phosphate => D-Glucosamine 6-phosphate. L-Glutamine + D-Fructose 6-phosphate <=> L-Glutamate + D-Glucosamine 6-phosphate (R00768, EC 2.6.1.16). Catalysed by glutamine---fructose-6-phosphate transaminase (isomerizing): glmS (WM42_0903).
2. D-Glucosamine 6-phosphate <=> alpha-D-Glucosamine 1-phosphate. alpha-D-Glucosamine 1-phosphate <=> D-Glucosamine 6-phosphate (R02060, EC 5.4.2.10). Catalysed by phosphoglucosamine mutase: glmM (WM42_0908).
3. alpha-D-Glucosamine 1-phosphate => N-Acetyl-alpha-D-glucosamine 1-phosphate. Acetyl-CoA + alpha-D-Glucosamine 1-phosphate <=> CoA + N-Acetyl-alpha-D-glucosamine 1-phosphate (R05332, EC 2.3.1.157). Catalysed by bifunctional UDP-N-acetylglucosamine pyrophosphorylase / glucosamine-1-phosphate N-acetyltransferase: glmU (WM42_0476).
4. N-Acetyl-alpha-D-glucosamine 1-phosphate => UDP-N-acetyl-alpha-D-glucosamine. UTP + N-Acetyl-alpha-D-glucosamine 1-phosphate <=> Diphosphate + UDP-N-acetyl-alpha-D-glucosamine (R00416, EC 2.7.7.23). Catalysed by bifunctional UDP-N-acetylglucosamine pyrophosphorylase / glucosamine-1-phosphate N-acetyltransferase: glmU.
5. UDP-N-acetyl-alpha-D-glucosamine => UDP-N-acetyl-3-(1-carboxyvinyl)-D-glucosamine. Phosphoenolpyruvate + UDP-N-acetyl-alpha-D-glucosamine <=> UDP-N-acetyl-3-(1-carboxyvinyl)-D-glucosamine + Orthophosphate (R00660, EC 2.5.1.7). Catalysed by UDP-N-acetylglucosamine 1-carboxyvinyltransferase: murA (WM42_1883).
6. UDP-N-acetyl-3-(1-carboxyvinyl)-D-glucosamine => UDP-N-acetylmuramate. UDP-N-acetylmuramate + NAD+ <=> UDP-N-acetyl-3-(1-carboxyvinyl)-D-glucosamine + NADH + H+ (R03191, EC 1.3.1.98). Catalysed by UDP-N-acetylmuramate dehydrogenase: murB (WM42_1093). Alternatively: UDP-N-acetylmuramate + NADP+ <=> UDP-N-acetyl-3-(1-carboxyvinyl)-D-glucosamine + NADPH + H+ (R03192, EC 1.3.1.98). Catalysed by UDP-N-acetylmuramate dehydrogenase: murB.

UDP-Glc biosynthesis, Glc => UDP-Glc (module M00549, complete in this genome):
1. alpha-D-Glucose => alpha-D-Glucose 6-phosphate. ATP + alpha-D-Glucose <=> ADP + alpha-D-Glucose 6-phosphate (R01786, EC 2.7.1.2). Catalysed by glucokinase: WM42_2258. Alternatively: Polyphosphate + alpha-D-Glucose <=> Polyphosphate + alpha-D-Glucose 6-phosphate (R02189, EC 2.7.1.63). Catalysed by polyphosphate glucokinase: WM42_2527.
2. alpha-D-Glucose 6-phosphate <=> D-Glucose 1-phosphate. D-Glucose 1-phosphate <=> alpha-D-Glucose 6-phosphate (R00959, EC 5.4.2.2). Catalysed by phosphoglucomutase: pgm (WM42_1894).
3. D-Glucose 1-phosphate <=> UDP-glucose. UTP + D-Glucose 1-phosphate <=> Diphosphate + UDP-glucose (R00289, EC 2.7.7.9). Catalysed by UTP--glucose-1-phosphate uridylyltransferase: WM42_0532.

GDP-Man biosynthesis, Fru-6P => GDP-Man (module M01000, complete in this genome):
1. D-Fructose 6-phosphate <=> D-Mannose 6-phosphate. D-Mannose 6-phosphate <=> D-Fructose 6-phosphate (R00772, EC 5.3.1.8). Catalysed by mannose-6-phosphate isomerase: manA (WM42_0700).
2. D-Mannose 6-phosphate <=> D-Mannose 1-phosphate (R01818, EC 5.4.2.8). Catalysed by phosphomannomutase: WM42_0709, WM42_2196.
3. D-Mannose 1-phosphate <=> GDP-mannose. GTP + D-Mannose 1-phosphate <=> Diphosphate + GDP-mannose (R00885, EC 2.7.7.13). Catalysed by mannose-1-phosphate guanylyltransferase: WM42_0713.

UDP-Gal biosynthesis, Gal => UDP-Gal (module M00554, complete in this genome):
1. alpha-D-Galactose => alpha-D-Galactose 1-phosphate. ATP + alpha-D-Galactose <=> ADP + alpha-D-Galactose 1-phosphate (R01092, EC 2.7.1.6). Catalysed by galactokinase: galK (WM42_0778), WM42_2216.
2. alpha-D-Galactose 1-phosphate <=> UDP-alpha-D-galactose. UDP-glucose + alpha-D-Galactose 1-phosphate <=> D-Glucose 1-phosphate + UDP-alpha-D-galactose (R00955, EC 2.7.7.12). Catalysed by UDPglucose--hexose-1-phosphate uridylyltransferase: galT (WM42_0779).

UDP-Galf biosynthesis, UDP-Glc => UDP-Galf (module M01004, complete in this genome):
1. UDP-glucose <=> UDP-alpha-D-galactose (R00291, EC 5.1.3.2). Catalysed by UDP-glucose 4-epimerase: galE (WM42_2482).
2. UDP-alpha-D-galactose <=> UDP-alpha-D-galactofuranose (R00505, EC 5.4.99.9). Catalysed by UDP-galactopyranose mutase: glf (WM42_1630).

Further reactions:
UDP-glucose => UDP-glucuronate. UDP-glucose + H2O + 2 NAD+ <=> UDP-glucuronate + 2 NADH + 2 H+ (R00286, EC 1.1.1.22). Catalysed by UDPglucose 6-dehydrogenase: WM42_1670.
D-Glucosamine 6-phosphate => D-Fructose 6-phosphate. D-Glucosamine 6-phosphate + H2O <=> D-Fructose 6-phosphate + Ammonia (R00765, EC 3.5.99.6). Catalysed by glucosamine-6-phosphate deaminase: nagB (WM42_1119).
UDP-N-acetyl-alpha-D-glucosamine <=> UDP-N-acetyl-D-mannosamine (R00420, EC 5.1.3.14). Catalysed by UDP-N-acetylglucosamine 2-epimerase (non-hydrolysing): WM42_2155.
N-Acetyl-D-glucosamine 6-phosphate => D-Glucosamine 6-phosphate. N-Acetyl-D-glucosamine 6-phosphate + H2O <=> D-Glucosamine 6-phosphate + Acetate (R02059, EC 3.5.1.25). Catalysed by N-acetylglucosamine-6-phosphate deacetylase: WM42_1120.
N-Acetyl-D-glucosamine => N-Acetyl-D-glucosamine 6-phosphate. Protein N(pi)-phospho-L-histidine + N-Acetyl-D-glucosamine <=> Protein histidine + N-Acetyl-D-glucosamine 6-phosphate (R05199, EC 2.7.1.193). Catalysed by N-acetylglucosamine PTS system EIICBA or EIICB component: nagE (WM42_1118).
Chitobiose => N-Acetyl-D-glucosamine. Chitobiose + H2O <=> 2 N-Acetyl-D-glucosamine (R00022, EC 3.2.1.52). Catalysed by beta-N-acetylhexosaminidase: WM42_1659.
alpha-D-Glucose 6-phosphate <=> beta-D-Fructose 6-phosphate (R02740, EC 5.3.1.9). Catalysed by glucose-6-phosphate isomerase: pgi (WM42_0567).
alpha-D-Glucose 6-phosphate <=> D-Fructose 6-phosphate (R13199, EC 5.3.1.9). Catalysed by glucose-6-phosphate isomerase: pgi.
D-Glucose 1-phosphate <=> ADP-glucose. ATP + D-Glucose 1-phosphate <=> Diphosphate + ADP-glucose (R00948, EC 2.7.7.27). Catalysed by glucose-1-phosphate adenylyltransferase: glgC (WM42_0372).
D-Glucose 1-phosphate => dTDP-glucose. dTTP + D-Glucose 1-phosphate <=> Diphosphate + dTDP-glucose (R02328, EC 2.7.7.24). Catalysed by glucose-1-phosphate thymidylyltransferase: rfbA (WM42_1113).
UDP-glucose => UDP-6-sulfoquinovose. UDP-glucose + Sulfite <=> UDP-6-sulfoquinovose + H2O (R05775, EC 3.13.1.1). Catalysed by UDP-sulfoquinovose synthase: WM42_0503.
UDP-L-arabinose <=> UDP-L-arabinofuranose (R09009, EC 5.4.99.9). Catalysed by UDP-galactopyranose mutase: glf.
D-Fructose => D-Fructose 6-phosphate. ATP + D-Fructose <=> ADP + D-Fructose 6-phosphate (R00760, EC 2.7.1.4). Catalysed by fructokinase: WM42_0949.

Compounds on the reference map, across all species:
UDP-glucose; D-Glucose; UDP-N-acetyl-alpha-D-glucosamine; UDP-alpha-D-galactose; D-Fructose 6-phosphate; D-Fructose; GDP-mannose; D-Glucose 1-phosphate; N-Acetyl-D-glucosamine; D-Mannose; UDP-glucuronate; D-Xylose; UDP-D-xylose; D-Glucuronate; UDP-N-acetyl-D-galactosamine; D-Arabinose; L-Arabinose; alpha-D-Glucose; D-Mannose 6-phosphate; GDP-L-fucose; D-Glucosamine; D-Galacturonate; D-Glucosamine 6-phosphate; N-Acetyl-D-glucosamine 6-phosphate; GDP-glucose; alpha-D-Galactose 1-phosphate; Chitin; ADP-glucose; CDP-glucose; UDP-D-galacturonate; D-Mannose 1-phosphate; N-Acetyl-D-mannosamine; alpha-D-Glucose 6-phosphate; Pectin; Chitosan; dTDP-glucose; UDP-L-arabinose; GDP-D-mannuronate; alpha-D-Galactose; L-Fucose; UDP-N-acetylmuramate; N-Acetyl-D-galactosamine; UDP-N-acetyl-D-mannosamine; UDP-apiose; Chitobiose; D-Galactosamine; GDP-L-galactose; 1,4-beta-D-Xylan; Arabinan; N-Acetylmuramate; L-Fucose 1-phosphate; UDP-alpha-D-galactofuranose; alpha-D-Xylose 1-phosphate; beta-L-Arabinose 1-phosphate; 1-Phospho-alpha-D-galacturonate; N-Acetyl-D-mannosamine 6-phosphate; N-Acetyl-alpha-D-glucosamine 1-phosphate; UDP-N-acetyl-3-(1-carboxyvinyl)-D-glucosamine; D-Glucuronate 1-phosphate; D-Glucosaminide; alpha-D-Glucosamine 1-phosphate; N-Acetyl-D-galactosamine 6-phosphate; D-Galactosamine 6-phosphate; UDP-6-sulfoquinovose; GDP-L-gulose; alpha-D-Arabinopyranose 1-phosphate; N-Acetylmuramic acid 6-phosphate; GDP-D-arabinopyranose; N-Acetyl-alpha-D-galactosamine 1-phosphate; UDP-L-arabinofuranose; 1,6-Anhydro-N-acetyl-beta-muramate; N-Acetylmuramic acid alpha-1-phosphate; alpha-D-Galactosamine 1-phosphate

Modules complete in this genome:
UDP-Glc biosynthesis, Glc => UDP-Glc (M00549)
UDP-Gal biosynthesis, Gal => UDP-Gal (M00554)
UDP-GlcNAc biosynthesis, prokaryotes, Fru-6P => UDP-GlcNAc (M00909)
UDP-MurNAc biosynthesis, Fru-6P => UDP-MurNAc (M00995)
UDP-Galf biosynthesis, UDP-Glc => UDP-Galf (M01004)
GDP-Man biosynthesis, Fru-6P => GDP-Man (M01000)

Related pathways:
Glycolysis / Gluconeogenesis; Pentose and glucuronate interconversions; Fructose and mannose metabolism; Galactose metabolism; Ascorbate and aldarate metabolism; Starch and sucrose metabolism; Streptomycin biosynthesis; Polyketide sugar unit biosynthesis; Acarbose and validamycin biosynthesis; Biosynthesis of various nucleotide sugars; Peptidoglycan biosynthesis
